Malonyl-CoA biosynthesis in Patiriisocius marinus

Class: Lipid metabolism. Proteins placed by automatic annotation (unreviewed entries).

Sub-pathway: malonyl-CoA from acetyl-CoA
Step 1 of 1: biotin carboxylase (EC 6.3.4.14). Genes: accC (ULMA_07160, A0A5J4IYA8)
  N(6)-biotinyl-L-lysyl-[protein] + hydrogencarbonate + ATP = N(6)-carboxybiotinyl-L-lysyl-[protein] + ADP + phosphate + H(+) [RHEA:13501]
Step 1 of 1: acetyl-CoA carboxytransferase (EC 2.1.3.15). Genes: accD (ULMA_19730, A0A5J4IQ11), accA (ULMA_30600, A0A5J4J234)
  N(6)-carboxybiotinyl-L-lysyl-[protein] + acetyl-CoA = N(6)-biotinyl-L-lysyl-[protein] + malonyl-CoA [RHEA:54728]
